Organism: Pasteurella dagmatis ATCC 43325. Proteins placed by automatic annotation (unreviewed entries).

Other members. Genes: tyrA (HMPREF0621_1324, C9PQE2)

Pathway: L-tyrosine biosynthesis (amino-acid biosynthesis) in Pasteurella dagmatis ATCC 43325.
